A KEGG organism pathway
Organism: Setaria italica (foxtail millet) (Eukaryotes > Plants > Monocots > Grass family)
Derived from the reference map by orthology, which does not show that the pathway is active here.

Reaction sequence 1
(1) D-Fructose 6-phosphate => D-Mannose 6-phosphate. D-Mannose 6-phosphate <=> D-Fructose 6-phosphate (R00772, EC 5.3.1.8). Catalysed by mannose-6-phosphate isomerase: 101752538, 101763679.
(2) D-Mannose 6-phosphate <=> D-Mannose 1-phosphate (R01818, EC 5.4.2.8). Catalysed by phosphomannomutase: 101786142.
(3) D-Mannose 1-phosphate => GDP-mannose. GTP + D-Mannose 1-phosphate <=> Diphosphate + GDP-mannose (R00885, EC 2.7.7.13). Catalysed by mannose-1-phosphate guanylyltransferase: 101759266, 101762706, 101765546, 101772314.
(4) GDP-mannose <=> GDP-L-galactose (R00889, EC 5.1.3.18). Catalysed by GDP-D-mannose 3', 5'-epimerase: 101752979, 101772247, 101778042.
(5) GDP-L-galactose => beta-L-Galactose 1-phosphate. GDP-L-galactose + D-Mannose 1-phosphate <=> beta-L-Galactose 1-phosphate + GDP-mannose (R07678, EC 2.7.7.69). Catalysed by GDP-L-galactose phosphorylase: 101757506, 101780560, 101785895.
(6) beta-L-Galactose 1-phosphate => L-Galactose. beta-L-Galactose 1-phosphate + H2O <=> L-Galactose + Orthophosphate (R07674, EC 3.1.3.93). Catalysed by inositol-phosphate phosphatase / L-galactose 1-phosphate phosphatase: 101785092; inositol-phosphate phosphatase / L-galactose 1-phosphate phosphatase / histidinol-phosphatase: 101782298.
(7) L-Galactose => L-Galactono-1,4-lactone. L-Galactose + NAD+ <=> L-Galactono-1,4-lactone + NADH + H+ (R07675, EC 1.1.1.316). Catalysed by L-galactose dehydrogenase: 101762145.
(8) L-Galactono-1,4-lactone => Ascorbate. L-Galactono-1,4-lactone + 2 Ferricytochrome c <=> Ascorbate + 2 Ferrocytochrome c + 2 H+ (R00640, EC 1.3.2.3). Catalysed by L-galactono-1,4-lactone dehydrogenase: 101756029, 101769296.

Reaction sequence 2
(1) myo-Inositol => D-Glucuronate. myo-Inositol + Oxygen <=> D-Glucuronate + H2O (R01184, EC 1.13.99.1). Catalysed by inositol oxygenase: 101786191.
(2) D-Glucuronate <=> D-Glucuronate 1-phosphate. ATP + D-Glucuronate <=> ADP + D-Glucuronate 1-phosphate (R01476, EC 2.7.1.43). Catalysed by glucuronokinase: 101779430, 101783587.
(3) D-Glucuronate 1-phosphate => UDP-glucuronate. UTP + D-Glucuronate 1-phosphate <=> Diphosphate + UDP-glucuronate (R01381, EC 2.7.7.64). Catalysed by UDP-sugar pyrophosphorylase: 101760295, 101768879.

Reaction sequence 3
(1) UDP-glucose => UDP-glucuronate. UDP-glucose + H2O + 2 NAD+ <=> UDP-glucuronate + 2 NADH + 2 H+ (R00286, EC 1.1.1.22). Catalysed by UDPglucose 6-dehydrogenase: 101765389, 101773575, 101774039, 101780186, 101784716.
(2) UDP-glucuronate <=> UDP-D-galacturonate (R01385, EC 5.1.3.6). Catalysed by UDP-glucuronate 4-epimerase: 101764402, 101770201, 101779479, 101784504, 106804126.

Further reactions
* D-Glucuronate <=> L-Gulonate. L-Gulonate + NADP+ <=> D-Glucuronate + NADPH + H+ (R01481, EC 1.1.1.2). Catalysed by alcohol dehydrogenase (NADP+): 101760514, 101762138, 101762547, 101773129, 101773538, 101773952, 101784005.
* L-Gulono-1,4-lactone => L-xylo-Hexulonolactone. L-Gulono-1,4-lactone + Oxygen <=> L-xylo-Hexulonolactone + Hydrogen peroxide (R03184, EC 1.1.3.8). Catalysed by L-gulonolactone oxidase: 101756668, 101758891, 101760109, 101767367, 101776642, 101777017.
* D-Glucuronolactone <=> D-Glucarate. D-Glucuronolactone + NAD+ + 2 H2O <=> D-Glucarate + NADH + H+ (R02957, EC 1.2.1.3). Catalysed by aldehyde dehydrogenase (NAD+): 101755454, 101761749, 101762488, 101762799, 101777230, 101782764; aldehyde dehydrogenase family 7 member A1: 101759802.
* 2,5-Dioxopentanoate <=> 2-Oxoglutarate. 2,5-Dioxopentanoate + NADP+ + H2O <=> 2-Oxoglutarate + NADPH + H+ (R00264, EC 1.2.1.3). Catalysed by aldehyde dehydrogenase (NAD+): 101755454, 101761749, 101762488, 101762799, 101777230, 101782764.
* Ascorbate => Dehydroascorbate. Oxygen + 2 Ascorbate <=> 2 Dehydroascorbate + 2 H2O (R00068, EC 1.10.3.3). Catalysed by L-ascorbate oxidase: 101761454, 101762191, 101773103, 101773513.
* Dehydroascorbate <=> Ascorbate. Dehydroascorbate + 2 Glutathione <=> Glutathione disulfide + Ascorbate (R01108, EC 1.8.5.1). Catalysed by glutathione dehydrogenase/transferase: 101759688, 101769608.
* Monodehydroascorbate => Ascorbate. NAD+ + 2 Ascorbate <=> NADH + 2 Monodehydroascorbate + H+ (R00095, EC 1.6.5.4). Catalysed by monodehydroascorbate reductase (NADH): 101756689, 101758567, 101773570, 101785289.
* Ascorbate => Dehydroascorbate. Ascorbate + 2 Ferricytochrome c <=> Dehydroascorbate + 2 Ferrocytochrome c + 2 H+ (R07679, EC 1.3.2.3). Catalysed by L-galactono-1,4-lactone dehydrogenase: 101756029, 101769296.
* Ascorbate => Monodehydroascorbate. 2 Ascorbate + Hydrogen peroxide <=> 2 Monodehydroascorbate + 2 H2O (R09540, EC 1.11.1.11). Catalysed by L-ascorbate peroxidase: 101753441, 101754668, 101760004, 101761338, 101769679, 101776821, 101780973, 101786781.
* GDP-mannose <=> GDP-L-gulose (R07672, EC 5.1.3.18). Catalysed by GDP-D-mannose 3', 5'-epimerase: 101752979, 101772247, 101778042.
* GDP-L-gulose <=> GDP-L-galactose (R07673, EC 5.1.3.-). Catalysed by GDP-D-mannose 3', 5'-epimerase: 101752979, 101772247, 101778042.

Compounds on the reference map, across all species
Pyruvate; 2-Oxoglutarate; UDP-glucose; Ascorbate; GDP-mannose; myo-Inositol; UDP-glucuronate; D-Glucuronate; D-Arabinose; D-Xylulose 5-phosphate; L-Arabinose; D-Galacturonate; 2,5-Dioxopentanoate; L-Arabinonate; D-Tagaturonate; UDP-D-galacturonate; 3-Dehydro-L-gulonate; D-Arabinono-1,4-lactone; 5-Dehydro-4-deoxy-D-glucarate; 2-Dehydro-3-deoxy-L-arabinonate; L-Gulonate; D-Glucarate; D-Arabinonate; D-Galactarate; L-Gulono-1,4-lactone; Monodehydroascorbate; L-Ribulose 5-phosphate; L-Arabinono-1,4-lactone; L-Galactono-1,4-lactone; 2-Hydroxy-3-oxopropanoate; Threonate; L-Galactose; GDP-L-galactose; D-Glucuronolactone; beta-D-Glucuronoside; 3-Dehydro-L-threonate; L-xylo-Hexulonolactone; L-Xylulose 5-phosphate; 2-Dehydro-3-deoxy-D-xylonate; 2-Dehydro-3-deoxy-D-glucarate; 1-Phospho-alpha-D-galacturonate; (4R,5S)-4,5,6-Trihydroxy-2,3-dioxohexanoate; D-Glucuronate 1-phosphate; L-Xylonate; L-Lyxonate; Dehydroascorbate; Dehydro-D-arabinono-1,4-lactone; 3-Dehydro-L-gulonate 6-phosphate; L-Gulose; L-Gulose 1-phosphate; GDP-L-gulose; beta-L-Galactose 1-phosphate; L-Galactonate; L-Ascorbate 6-phosphate; D-Galactaro-1,5-lactone; D-Galactaro-1,4-lactone; L-Galactono-1,5-lactone

The pathway described above: Ascorbate and aldarate metabolism - Setaria italica (foxtail millet)
KEGG pathway sita00053
Class: Metabolism > Carbohydrate metabolism

Modules complete in this genome
* Ascorbate biosynthesis, plants, fructose-6P => ascorbate (M00114)
* UDP-GlcA/GalA biosynthesis, UDP-Glc => UDP-GlcA => UDP-GalA (M00999)
* UDP-GlcA biosynthesis, myo-inositol => GlcA => UDP-GlcA (M00994)

Related pathways
* Citrate cycle (TCA cycle); Pentose and glucuronate interconversions; Fructose and mannose metabolism; Amino sugar and nucleotide sugar metabolism; Glyoxylate and dicarboxylate metabolism
